Slc19a1
Organism: Rattus norvegicus (translated from human by orthology)
Identifier: Q62866
Protein name: Reduced folate transporter

Regulation collected from pathway and interaction resources:
- Myc (Myc proto-oncogene protein) activates Slc19a1 [SPIKE; PMID 17093053]
- A6KC47 induces transcription of Slc19a1 [GOA, PAZAR, DoRothEA confidence D; PMID 28885847]
- Cebpb (CCAAT/enhancer-binding protein beta) induces transcription of Slc19a1 [DoRothEA-A, ExTRI, GEREDB, HTRI, HTRIdb, SIGNOR, TRRUST, DoRothEA confidence A; PMID 15652157]
- Creb1 (Cyclic AMP-responsive element-binding protein 1) induces transcription of Slc19a1 [ReMap, RegNetwork, TRED, TRRUST, DoRothEA confidence A; PMID 11078737]
- Egr1 regulates transcription of Slc19a1 [PAZAR, ReMap, DoRothEA confidence B; PMID 20690147]
- Jun (Transcription factor Jun) induces transcription of Slc19a1 [TRRUST, DoRothEA confidence D; PMID 11078737]
- Myc (Myc proto-oncogene protein) induces transcription of Slc19a1 [DoRothEA-A, HTRI, HTRIdb, ReMap, RegNetwork, TRED, DoRothEA confidence A; PMID 12695333]
- Sp1 (Transcription factor Sp1) induces transcription of Slc19a1 [DoRothEA-A, HTRI, HTRIdb, SIGNOR, TRRUST, DoRothEA confidence A; PMID 15652157]
- Tfap2a induces transcription of Slc19a1 [ExTRI, ReMap, RegNetwork, TRED, TRRUST, DoRothEA confidence A; PMID 12228234]
- Tp53 (Cellular tumor antigen p53) represses transcription of Slc19a1 [ExTRI, GEREDB, HOCOMOCO, JASPAR, RegNetwork, TRED, DoRothEA confidence C; PMID 11106643]
- Usf2 induces transcription of Slc19a1 [RegNetwork, TRED, TRRUST, DoRothEA confidence A; PMID 15214842]
- Transcription factors without a cited paper, each regulates transcription of Slc19a1: Ets1 [PAZAR, RegNetwork, TRED, DoRothEA confidence A]